Acetyl-CoA biosynthesis in Mycoplasma miroungirhinis

Class: Metabolic intermediate biosynthesis. Proteins placed by automatic annotation (unreviewed entries).

Sub-pathway: acetyl-CoA from acetate
Step 1 of 2: acetate kinase (EC 2.7.2.1). Genes: ackA (HLA92_02140, A0A6M4JB58), ackA (HLA92_03165, A0A6M4JBW7)
  acetate + ATP = acetyl phosphate + ADP [RHEA:11352]
